MapMan bin: Solute transport > carrier-mediated transport > DMT superfamily > NST-TPT group > nucleotide sugar transporter (UTR6)
Species: Trochodendron aralioides
Database: MapMan bin assignment (PLAZA 5.0)
Identifier: 24.2.1.1.6
Parent bin: Solute transport > carrier-mediated transport > DMT superfamily > NST-TPT group

Genes assigned to this bin (2):
- TAR633G0110
- TAR362G0247
